DTTP biosynthesis in Acinetobacter gyllenbergii CIP 110306 = MTCC 11365

Class: Pyrimidine metabolism. Proteins placed by automatic annotation (unreviewed entries).

Member: thymidylate synthase (EC 2.1.1.45). Genes: thyA (F957_02925, A0A829HGP4)
  dUMP + (6R)-5,10-methylene-5,6,7,8-tetrahydrofolate = 7,8-dihydrofolate + dTMP [RHEA:12104]
